Pathway: Sulfur metabolism - Staphylococcus schweitzeri
KEGG pathway ssh00920
Organism: Staphylococcus schweitzeri (Prokaryotes > Bacteria > Bacilli > Staphylococcus)
Genes are placed on KEGG's reference pathway by orthology. The organism may not use every step.
Class: Metabolism > Energy metabolism

## Cysteine biosynthesis, serine => cysteine (module M00021, complete in this genome)
1) L-Serine => O-Acetyl-L-serine. L-Serine + Acetyl-CoA <=> O-Acetyl-L-serine + CoA (R00586, EC 2.3.1.30). Catalysed by serine O-acetyltransferase: cysE (NCTC13712_00480).
2) O-Acetyl-L-serine + Hydrogen sulfide => L-Cysteine. O-Acetyl-L-serine + Hydrogen sulfide <=> L-Cysteine + Acetate (R00897, EC 2.5.1.47). Catalysed by cysteine synthase: cysK_2 (NCTC13712_00445).

## Further reactions
* Sulfite <=> Hydrogen sulfide. Hydrogen sulfide + 3 NADP+ + 3 H2O <=> Sulfite + 3 NADPH + 3 H+ (R00858, EC 1.8.1.2). Catalysed by sulfite reductase (NADPH) flavoprotein alpha-component: cysJ (NCTC13712_02574).
* 3'-Phosphoadenylyl sulfate => Adenylyl sulfate. 3'-Phosphoadenylyl sulfate + H2O <=> Adenylyl sulfate + Orthophosphate (R00508, EC 3.1.3.7). Catalysed by bifunctional oligoribonuclease and PAP phosphatase NrnA: nrnA (NCTC13712_01693).
* O-Succinyl-L-homoserine + Hydrogen sulfide => Succinate + L-Homocysteine. O-Succinyl-L-homoserine + Hydrogen sulfide <=> L-Homocysteine + Succinate (R01288, EC 2.5.1.48). Catalysed by cystathionine gamma-synthase: metI (NCTC13712_00305).
* L-Homocysteine => Hydrogen sulfide. L-Homocysteine + H2O <=> Hydrogen sulfide + Ammonia + 2-Oxobutanoate (R01283, EC 4.4.1.2). Catalysed by cystathionine gamma-lyase / homocysteine desulfhydrase: mccB (NCTC13712_00386).
* Hydrogen sulfide => Polysulfide. n Hydrogen sulfide + n Quinone <=> Polysulfide + n Hydroquinone (R10152, EC 1.8.5.4). Catalysed by sulfide:quinone oxidoreductase: fccB (NCTC13712_00059).
* L-Homoserine => O-Succinyl-L-homoserine. Succinyl-CoA + L-Homoserine <=> CoA + O-Succinyl-L-homoserine (R01777, EC 2.3.1.46). Catalysed by homoserine O-acetyltransferase/O-succinyltransferase: metX (NCTC13712_00014).
* Alkanesulfonate => Sulfite. Alkanesulfonate + Reduced FMN + Oxygen <=> Aldehyde + FMN + Sulfite + H2O (R07210, EC 1.14.14.5). Catalysed by FMN reductase: ssuE (NCTC13712_00286).
* Methanesulfonic acid => Sulfite. Methanesulfonic acid + Reduced FMN + Oxygen <=> FMN + Sulfite + H2O + Formaldehyde (R10206, EC 1.14.14.34, 1.14.14.5). Catalysed by FMN reductase: ssuE.

## Modules complete in this genome
* Cysteine biosynthesis, serine => cysteine (M00021)
